Organism: Desulfurococcus amylolyticus DSM 16532. Proteins placed by automatic annotation (unreviewed entries).

Sub-pathway: S-adenosylmethioninamine from S-adenosyl-L-methionine
Step 1 of 1: adenosylmethionine decarboxylase (EC 4.1.1.50). Genes: speH (Desfe_0101, I3XPZ0)
  S-adenosyl-L-methionine + H(+) = S-adenosyl 3-(methylsulfanyl)propylamine + CO2 [RHEA:15981]

Pathway: S-adenosylmethioninamine biosynthesis (amine and polyamine biosynthesis) in Desulfurococcus amylolyticus DSM 16532.
